L-serine biosynthesis in Legionella lansingensis

Class: Amino-acid biosynthesis. Proteins placed by automatic annotation (unreviewed entries).

Sub-pathway: L-serine from 3-phospho-D-glycerate
Step 2 of 3: phosphoserine transaminase (EC 2.6.1.52). Genes: serC (Llan_1046, A0A0W0VRY9)
  O-phospho-L-serine + 2-oxoglutarate = 3-phosphooxypyruvate + L-glutamate [RHEA:14329]
  4-(phosphooxy)-L-threonine + 2-oxoglutarate = (R)-3-hydroxy-2-oxo-4-phosphooxybutanoate + L-glutamate [RHEA:16573]
